AT4G15630
Organism: Arabidopsis thaliana

Ligands in cell-cell communication lists:
- AIR3 (Subtilisin-like protease SBT5.3): listed by PlantPhoneDB; from STRING